A KEGG organism pathway
Organism: Flavobacteriaceae bacterium AU392 (Prokaryotes > Bacteria > Bacteroidota > unclassified Flavobacteriaceae)
Derived from the reference map by orthology, which does not show that the pathway is active here.

[Genes]
- rpoB (D1817_05900): DNA-directed RNA polymerase subunit beta [K03043; EC 2.7.7.6]
- rpoC (D1817_05905): DNA-directed RNA polymerase subunit beta' [K03046; EC 2.7.7.6]
- D1817_04930: DNA-directed RNA polymerase subunit alpha [K03040; EC 2.7.7.6]

This pathway is RNA polymerase - Flavobacteriaceae bacterium AU392.
KEGG pathway fbq03020
Class: Genetic Information Processing > Transcription
